# Peptidoglycan biosynthesis - Clavibacter michiganensis subsp. michiganensis
KEGG pathway cmi00550
Organism: Clavibacter michiganensis subsp. michiganensis (Prokaryotes > Bacteria > Actinomycetota > Clavibacter)
The steps and any description are KEGG's general ones. This genome's genes are matched to them by orthology.
Class: Metabolism > Glycan biosynthesis and metabolism

Reactions
  UDP-N-acetyl-alpha-D-glucosamine => UDP-N-acetyl-3-(1-carboxyvinyl)-D-glucosamine. Phosphoenolpyruvate + UDP-N-acetyl-alpha-D-glucosamine <=> UDP-N-acetyl-3-(1-carboxyvinyl)-D-glucosamine + Orthophosphate (R00660, EC 2.5.1.7). Catalysed by UDP-N-acetylglucosamine 1-carboxyvinyltransferase: murA (CMM_1343).
  UDP-N-acetyl-3-(1-carboxyvinyl)-D-glucosamine => UDP-N-acetylmuramate. UDP-N-acetylmuramate + NAD+ <=> UDP-N-acetyl-3-(1-carboxyvinyl)-D-glucosamine + NADH + H+ (R03191, EC 1.3.1.98). Catalysed by UDP-N-acetylmuramate dehydrogenase: murB (CMM_2791).
  UDP-N-acetylmuramate => UDP-N-acetylmuramoyl-L-alanine. ATP + UDP-N-acetylmuramate + L-Alanine <=> ADP + Orthophosphate + UDP-N-acetylmuramoyl-L-alanine (R03193, EC 6.3.2.8). Catalysed by UDP-N-acetylmuramate--alanine ligase: murC (CMM_1858).
  UDP-N-acetylmuramoyl-L-alanine => UDP-N-acetylmuramoyl-L-alanyl-D-glutamate. ATP + UDP-N-acetylmuramoyl-L-alanine + D-Glutamate <=> ADP + Orthophosphate + UDP-N-acetylmuramoyl-L-alanyl-D-glutamate (R02783, EC 6.3.2.9). Catalysed by UDP-N-acetylmuramoylalanine--D-glutamate ligase: murD (CMM_1861).
  UDP-N-acetylmuramoyl-L-alanyl-gamma-D-glutamyl-L-lysine + D-Alanyl-D-alanine => UDPMurNAc(oyl-L-Ala-D-gamma-Glu-L-Lys-D-Ala-D-Ala). ATP + UDP-N-acetylmuramoyl-L-alanyl-gamma-D-glutamyl-L-lysine + D-Alanyl-D-alanine <=> ADP + Orthophosphate + UDPMurNAc(oyl-L-Ala-D-gamma-Glu-L-Lys-D-Ala-D-Ala) (R04573, EC 6.3.2.10). Catalysed by UDP-N-acetylmuramoyl-tripeptide--D-alanyl-D-alanine ligase: murF (CMM_1863).
  UDPMurNAc(oyl-L-Ala-D-gamma-Glu-L-Lys-D-Ala-D-Ala) + di-trans,poly-cis-Undecaprenyl phosphate => MurAc(oyl-L-Ala-D-gamma-Glu-L-Lys-D-Ala-D-Ala)-diphospho-undecaprenol. UDPMurNAc(oyl-L-Ala-D-gamma-Glu-L-Lys-D-Ala-D-Ala) + di-trans,poly-cis-Undecaprenyl phosphate <=> UMP + MurAc(oyl-L-Ala-D-gamma-Glu-L-Lys-D-Ala-D-Ala)-diphospho-undecaprenol (R05629, EC 2.7.8.13). Catalysed by phospho-N-acetylmuramoyl-pentapeptide-transferase: mraY (CMM_1862).
  MurAc(oyl-L-Ala-D-gamma-Glu-L-Lys-D-Ala-D-Ala)-diphospho-undecaprenol => Undecaprenyl-diphospho-N-acetylmuramoyl-(N-acetylglucosamine)-L-alanyl-gamma-D-glutamyl-L-lysyl-D-alanyl-D-alanine. MurAc(oyl-L-Ala-D-gamma-Glu-L-Lys-D-Ala-D-Ala)-diphospho-undecaprenol + UDP-N-acetyl-alpha-D-glucosamine <=> Undecaprenyl-diphospho-N-acetylmuramoyl-(N-acetylglucosamine)-L-alanyl-gamma-D-glutamyl-L-lysyl-D-alanyl-D-alanine + UDP (R05662, EC 2.4.1.227). Catalysed by UDP-N-acetylglucosamine--N-acetylmuramyl-(pentapeptide) pyrophosphoryl-undecaprenol N-acetylglucosamine transferase: murG (CMM_1859).
  Undecaprenyl-diphospho-N-acetylmuramoyl-(N-acetylglucosamine)-L-alanyl-gamma-D-glutamyl-L-lysyl-D-alanyl-D-alanine => Undecaprenyl-diphospho-N-acetylmuramoyl-(N-acetylglucosamine)-L-alanyl-D-isoglutaminyl-L-lysyl-D-alanyl-D-alanine. ATP + Undecaprenyl-diphospho-N-acetylmuramoyl-(N-acetylglucosamine)-L-alanyl-gamma-D-glutamyl-L-lysyl-D-alanyl-D-alanine + Ammonia <=> ADP + Orthophosphate + Undecaprenyl-diphospho-N-acetylmuramoyl-(N-acetylglucosamine)-L-alanyl-D-isoglutaminyl-L-lysyl-D-alanyl-D-alanine (R05030, EC 6.3.5.13). Catalysed by lipid II isoglutaminyl synthase (glutamine-hydrolysing): murX (CMM_1647).
  UDP-N-acetylmuramoyl-L-alanyl-D-glutamate => UDP-N-acetylmuramoyl-L-alanyl-gamma-D-glutamyl-meso-2,6-diaminopimelate. ATP + UDP-N-acetylmuramoyl-L-alanyl-D-glutamate + meso-2,6-Diaminoheptanedioate <=> ADP + Orthophosphate + UDP-N-acetylmuramoyl-L-alanyl-gamma-D-glutamyl-meso-2,6-diaminopimelate (R02788, EC 6.3.2.13). Catalysed by UDP-N-acetylmuramoyl-L-alanyl-D-glutamate--2,6-diaminopimelate ligase: murE (CMM_1864).
  UDP-N-acetylmuramoyl-L-alanyl-gamma-D-glutamyl-meso-2,6-diaminopimelate + D-Alanyl-D-alanine => UDP-N-acetylmuramoyl-L-alanyl-D-glutamyl-6-carboxy-L-lysyl-D-alanyl-D-alanine. ATP + UDP-N-acetylmuramoyl-L-alanyl-gamma-D-glutamyl-meso-2,6-diaminopimelate + D-Alanyl-D-alanine <=> ADP + Orthophosphate + UDP-N-acetylmuramoyl-L-alanyl-D-glutamyl-6-carboxy-L-lysyl-D-alanyl-D-alanine (R04617, EC 6.3.2.10). Catalysed by UDP-N-acetylmuramoyl-tripeptide--D-alanyl-D-alanine ligase: murF.
  UDP-N-acetylmuramoyl-L-alanyl-D-glutamyl-6-carboxy-L-lysyl-D-alanyl-D-alanine + di-trans,poly-cis-Undecaprenyl phosphate => Undecaprenyl-diphospho-N-acetylmuramoyl-L-alanyl-D-glutamyl-meso-2,6-diaminopimeloyl-D-alanyl-D-alanine. UDP-N-acetylmuramoyl-L-alanyl-D-glutamyl-6-carboxy-L-lysyl-D-alanyl-D-alanine + di-trans,poly-cis-Undecaprenyl phosphate <=> UMP + Undecaprenyl-diphospho-N-acetylmuramoyl-L-alanyl-D-glutamyl-meso-2,6-diaminopimeloyl-D-alanyl-D-alanine (R05630, EC 2.7.8.13). Catalysed by phospho-N-acetylmuramoyl-pentapeptide-transferase: mraY.
  Undecaprenyl-diphospho-N-acetylmuramoyl-L-alanyl-D-glutamyl-meso-2,6-diaminopimeloyl-D-alanyl-D-alanine => Undecaprenyl-diphospho-N-acetylmuramoyl-(N-acetylglucosamine)-L-alanyl-D-glutamyl-meso-2,6-diaminopimeloyl-D-alanyl-D-alanine. Undecaprenyl-diphospho-N-acetylmuramoyl-L-alanyl-D-glutamyl-meso-2,6-diaminopimeloyl-D-alanyl-D-alanine + UDP-N-acetyl-alpha-D-glucosamine <=> Undecaprenyl-diphospho-N-acetylmuramoyl-(N-acetylglucosamine)-L-alanyl-D-glutamyl-meso-2,6-diaminopimeloyl-D-alanyl-D-alanine + UDP (R05032, EC 2.4.1.227). Catalysed by UDP-N-acetylglucosamine--N-acetylmuramyl-(pentapeptide) pyrophosphoryl-undecaprenol N-acetylglucosamine transferase: murG.
  UDP-N-acetyl-3-(1-carboxyvinyl)-D-glucosamine => UDP-N-acetylmuramate. UDP-N-acetylmuramate + NADP+ <=> UDP-N-acetyl-3-(1-carboxyvinyl)-D-glucosamine + NADPH + H+ (R03192, EC 1.3.1.98). Catalysed by UDP-N-acetylmuramate dehydrogenase: murB.
  D-Alanine <=> D-Alanyl-D-alanine. ATP + 2 D-Alanine <=> ADP + Orthophosphate + D-Alanyl-D-alanine (R01150, EC 6.3.2.4). Catalysed by D-alanine-D-alanine ligase: ddlA (CMM_0263), ddlC (CMM_1346), ddlB (CMM_2970).
  trans,trans-Farnesyl diphosphate => di-trans,poly-cis-Undecaprenyl diphosphate. trans,trans-Farnesyl diphosphate + 8 Isopentenyl diphosphate <=> di-trans,poly-cis-Undecaprenyl diphosphate + 8 Diphosphate (R06447, EC 2.5.1.31). Catalysed by undecaprenyl diphosphate synthase: uppS1 (CMM_1579).
  di-trans,poly-cis-Undecaprenyl diphosphate => di-trans,poly-cis-Undecaprenyl phosphate. di-trans,poly-cis-Undecaprenyl diphosphate + H2O <=> di-trans,poly-cis-Undecaprenyl phosphate + Orthophosphate (R05627, EC 3.6.1.27). Catalysed by undecaprenyl-diphosphatase: bacA (CMM_1695).

Other genes on the map
  ftsI (CMM_1865): cell division protein FtsI (penicillin-binding protein 3) [K03587; EC 3.4.16.4]
  ftsW1 (CMM_0018): peptidoglycan glycosyltransferase [K03588; EC 2.4.99.28]
  ftsW2 (CMM_1860): peptidoglycan glycosyltransferase [K03588; EC 2.4.99.28]
  pbpA (CMM_0017): penicillin-binding protein A [K05364]
  pbpX (CMM_1708): serine-type D-Ala-D-Ala carboxypeptidase (penicillin-binding protein 5/6) [K07258; EC 3.4.16.4]
  pbpE (CMM_0931): serine-type D-Ala-D-Ala carboxypeptidase/endopeptidase (penicillin-binding protein 4) [K07259; EC 3.4.16.4, 3.4.21.-]
  dacB (CMM_2067): serine-type D-Ala-D-Ala carboxypeptidase/endopeptidase (penicillin-binding protein 4) [K07259; EC 3.4.16.4, 3.4.21.-]
